Pathway: Pantothenate and CoA biosynthesis - Polaribacter sp. Q13
KEGG pathway polq00770
Organism: Polaribacter sp. Q13 (Prokaryotes > Bacteria > Bacteroidota > Polaribacter)
The steps and any description are KEGG's general ones. This genome's genes are matched to them by orthology.
Class: Metabolism > Metabolism of cofactors and vitamins

Coenzyme A biosynthesis, pantothenate => CoA (module M00120, complete in this genome)
Step 1: Pantothenate => D-4'-Phosphopantothenate. ATP + Pantothenate <=> ADP + D-4'-Phosphopantothenate (R03018, EC 2.7.1.33). Catalysed by type III pantothenate kinase: JOP69_08910.
Step 2: D-4'-Phosphopantothenate => (R)-4'-Phosphopantothenoyl-L-cysteine. CTP + D-4'-Phosphopantothenate + L-Cysteine <=> CMP + Diphosphate + (R)-4'-Phosphopantothenoyl-L-cysteine (R04231, EC 6.3.2.5). Catalysed by phosphopantothenoylcysteine decarboxylase / phosphopantothenate---cysteine ligase: coaBC (JOP69_17260).
Step 3: (R)-4'-Phosphopantothenoyl-L-cysteine => Pantetheine 4'-phosphate. (R)-4'-Phosphopantothenoyl-L-cysteine <=> Pantetheine 4'-phosphate + CO2 (R03269, EC 4.1.1.36). Catalysed by phosphopantothenoylcysteine decarboxylase / phosphopantothenate---cysteine ligase: coaBC.
Step 4: Pantetheine 4'-phosphate <=> Dephospho-CoA. ATP + Pantetheine 4'-phosphate <=> Diphosphate + Dephospho-CoA (R03035, EC 2.7.7.3). Catalysed by pantetheine-phosphate adenylyltransferase: coaD (JOP69_07995).
Step 5: Dephospho-CoA => CoA. ATP + Dephospho-CoA <=> ADP + CoA (R00130, EC 2.7.1.24). Catalysed by dephospho-CoA kinase: coaE (JOP69_05165).

Pantothenate biosynthesis, valine/L-aspartate => pantothenate (module M00119, partly present)
Step 1: L-Valine <=> 3-Methyl-2-oxobutanoic acid. L-Valine + 2-Oxoglutarate <=> 3-Methyl-2-oxobutanoic acid + L-Glutamate (R01214, EC 2.6.1.42). Catalysed by branched-chain amino acid aminotransferase: JOP69_06030, JOP69_10090.
Step 2: 3-Methyl-2-oxobutanoic acid => 2-Dehydropantoate. 5,10-Methylenetetrahydrofolate + 3-Methyl-2-oxobutanoic acid + H2O <=> Tetrahydrofolate + 2-Dehydropantoate (R01226, EC 2.1.2.11). Catalysed by 3-methyl-2-oxobutanoate hydroxymethyltransferase: panB (JOP69_12235).
Step 3: 2-Dehydropantoate <=> (R)-Pantoate. Reaction R02472. No gene is listed for this step.
Step 4: New starting compound: L-Aspartate => beta-Alanine. L-Aspartate <=> beta-Alanine + CO2 (R00489, EC 4.1.1.11). Catalysed by aspartate 1-decarboxylase: JOP69_11245.
Step 5: (R)-Pantoate + beta-Alanine => Pantothenate. ATP + (R)-Pantoate + beta-Alanine <=> AMP + Diphosphate + Pantothenate (R02473, EC 6.3.2.1). Catalysed by pantoate--beta-alanine ligase: panC (JOP69_11240).

Further reactions
3-Aminopropanal => beta-Alanine. 3-Aminopropanal + NAD+ + H2O <=> beta-Alanine + NADH + H+ (R00904, EC 1.2.1.3). Catalysed by aldehyde dehydrogenase (NAD+): JOP69_15655.
CoA + Apo-[acyl-carrier protein] => Acyl-carrier protein + Adenosine 3',5'-bisphosphate. CoA + Apo-[acyl-carrier protein] <=> Adenosine 3',5'-bisphosphate + Acyl-carrier protein (R01625, EC 2.7.8.-). Catalysed by 4'-phosphopantetheinyl transferase: JOP69_10685.
Acyl-carrier protein => Pantetheine 4'-phosphate + Apo-[acyl-carrier protein]. Acyl-carrier protein + H2O <=> Pantetheine 4'-phosphate + Apo-[acyl-carrier protein] (R01623, EC 3.1.4.14). Catalysed by acyl carrier protein phosphodiesterase: JOP69_17165.
Pyruvate => (S)-2-Acetolactate. (S)-2-Acetolactate + CO2 <=> 2 Pyruvate (R00226, EC 2.2.1.6). Catalysed by acetolactate synthase I/II/III large subunit: JOP69_03140, ilvB (JOP69_10355); acetolactate synthase I/III small subunit: ilvN (JOP69_10350).
(S)-2-Acetolactate => (R)-2,3-Dihydroxy-3-methylbutanoate. (R)-2,3-Dihydroxy-3-methylbutanoate + NADP+ <=> (S)-2-Acetolactate + NADPH + H+ (R04439, EC 1.1.1.86). Catalysed by ketol-acid reductoisomerase: ilvC (JOP69_10345).
(R)-2,3-Dihydroxy-3-methylbutanoate => 3-Methyl-2-oxobutanoic acid. (R)-2,3-Dihydroxy-3-methylbutanoate <=> 3-Methyl-2-oxobutanoic acid + H2O (R04441, EC 4.2.1.9). Catalysed by dihydroxy-acid dehydratase: ilvD (JOP69_10360).
Pantetheine => Pantetheine 4'-phosphate. ATP + Pantetheine <=> ADP + Pantetheine 4'-phosphate (R02971, EC 2.7.1.33). Catalysed by type III pantothenate kinase: JOP69_08910.
N-((R)-Pantothenoyl)-L-cysteine => (R)-4'-Phosphopantothenoyl-L-cysteine. ATP + N-((R)-Pantothenoyl)-L-cysteine <=> ADP + (R)-4'-Phosphopantothenoyl-L-cysteine (R04391, EC 2.7.1.33). Catalysed by type III pantothenate kinase: JOP69_08910.

Modules complete in this genome
Valine/isoleucine biosynthesis, pyruvate => valine / 2-oxobutanoate => isoleucine (M00019)
Coenzyme A biosynthesis, pantothenate => CoA (M00120)
